Organism: Durio zibethinus
Source: MapMan bin assignment (PLAZA 5.0)

Genes assigned to this bin (2):
- Duzib133G0528
- Duzib138G0248

MapMan bin: Nutrient uptake > nitrogen assimilation > nitrate uptake system > signalling factor (NRG2)
Identifier: 25.1.2.2
Parent bin: Nutrient uptake > nitrogen assimilation > nitrate uptake system
